ecModel_batch (Yeast-Species-GEMs, ec_Saccharomyces_eubayanus_GEM): Endocytosis
Organism: Saccharomyces eubayanus
24 reactions and 2 genes.

- ATP + 1-phosphatidyl-1D-myo-inositol 4-phosphate (1-16:0, 2-16:1) => ADP + H+ + 1-phosphatidyl-1D-myo-inositol 4,5-bisphosphate (1-16:0, 2-16:1) in the nucleus. PI 4-P 5-kinase (1-16:0, 2-16:1), nucleus (EC 2.7.1.68), encoded by MSS4.
- ATP + 1-phosphatidyl-1D-myo-inositol 4-phosphate (1-16:1, 2-16:1) => ADP + H+ + 1-phosphatidyl-1D-myo-inositol 4,5-bisphosphate (1-16:1, 2-16:1) in the nucleus. PI 4-P 5-kinase (1-16:1, 2-16:1), nucleus (EC 2.7.1.68), encoded by MSS4.
- ATP + 1-phosphatidyl-1D-myo-inositol 4-phosphate (1-18:0, 2-16:1) => ADP + H+ + 1-phosphatidyl-1D-myo-inositol 4,5-bisphosphate (1-18:0, 2-16:1) in the nucleus. PI 4-P 5-kinase (1-18:0, 2-16:1), nucleus (EC 2.7.1.68), encoded by MSS4.
- ATP + 1-phosphatidyl-1D-myo-inositol 4-phosphate (1-18:1, 2-16:1) => ADP + H+ + 1-phosphatidyl-1D-myo-inositol 4,5-bisphosphate (1-18:1, 2-16:1) in the nucleus. PI 4-P 5-kinase (1-18:1, 2-16:1), nucleus (EC 2.7.1.68), encoded by MSS4.
- ATP + 1-phosphatidyl-1D-myo-inositol 4-phosphate (1-16:0, 2-18:1) => ADP + H+ + 1-phosphatidyl-1D-myo-inositol 4,5-bisphosphate (1-16:0, 2-18:1) in the nucleus. PI 4-P 5-kinase (1-16:0, 2-18:1), nucleus (EC 2.7.1.68), encoded by MSS4.
- ATP + 1-phosphatidyl-1D-myo-inositol 4-phosphate (1-16:1, 2-18:1) => ADP + H+ + 1-phosphatidyl-1D-myo-inositol 4,5-bisphosphate (1-16:1, 2-18:1) in the nucleus. PI 4-P 5-kinase (1-16:1, 2-18:1), nucleus (EC 2.7.1.68), encoded by MSS4.
- ATP + 1-phosphatidyl-1D-myo-inositol 4-phosphate (1-18:0, 2-18:1) => ADP + H+ + 1-phosphatidyl-1D-myo-inositol 4,5-bisphosphate (1-18:0, 2-18:1) in the nucleus. PI 4-P 5-kinase (1-18:0, 2-18:1), nucleus (EC 2.7.1.68), encoded by MSS4.
- ATP + 1-phosphatidyl-1D-myo-inositol 4-phosphate (1-18:1, 2-18:1) => ADP + H+ + 1-phosphatidyl-1D-myo-inositol 4,5-bisphosphate (1-18:1, 2-18:1) in the nucleus. PI 4-P 5-kinase (1-18:1, 2-18:1), nucleus (EC 2.7.1.68), encoded by MSS4.
- ATP + 1-phosphatidyl-1D-myo-inositol 4-phosphate (1-16:0, 2-16:1) => H+ + ADP + 1-phosphatidyl-1D-myo-inositol 4,5-bisphosphate (1-16:0, 2-16:1) in the cell envelope. PI 4-P 5-kinase (1-16:0, 2-16:1), cell envelope (EC 2.7.1.68), encoded by MSS4.
- ATP + 1-phosphatidyl-1D-myo-inositol 4-phosphate (1-16:1, 2-16:1) => H+ + ADP + 1-phosphatidyl-1D-myo-inositol 4,5-bisphosphate (1-16:1, 2-16:1) in the cell envelope. PI 4-P 5-kinase (1-16:1, 2-16:1), cell envelope (EC 2.7.1.68), encoded by MSS4.
- ATP + 1-phosphatidyl-1D-myo-inositol 4-phosphate (1-18:0, 2-16:1) => H+ + ADP + 1-phosphatidyl-1D-myo-inositol 4,5-bisphosphate (1-18:0, 2-16:1) in the cell envelope. PI 4-P 5-kinase (1-18:0, 2-16:1), cell envelope (EC 2.7.1.68), encoded by MSS4.
- ATP + 1-phosphatidyl-1D-myo-inositol 4-phosphate (1-18:1, 2-16:1) => H+ + ADP + 1-phosphatidyl-1D-myo-inositol 4,5-bisphosphate (1-18:1, 2-16:1) in the cell envelope. PI 4-P 5-kinase (1-18:1, 2-16:1), cell envelope (EC 2.7.1.68), encoded by MSS4.
- ATP + 1-phosphatidyl-1D-myo-inositol 4-phosphate (1-16:0, 2-18:1) => H+ + ADP + 1-phosphatidyl-1D-myo-inositol 4,5-bisphosphate (1-16:0, 2-18:1) in the cell envelope. PI 4-P 5-kinase (1-16:0, 2-18:1), cell envelope (EC 2.7.1.68), encoded by MSS4.
- ATP + 1-phosphatidyl-1D-myo-inositol 4-phosphate (1-16:1, 2-18:1) => H+ + ADP + 1-phosphatidyl-1D-myo-inositol 4,5-bisphosphate (1-16:1, 2-18:1) in the cell envelope. PI 4-P 5-kinase (1-16:1, 2-18:1), cell envelope (EC 2.7.1.68), encoded by MSS4.
- ATP + 1-phosphatidyl-1D-myo-inositol 4-phosphate (1-18:0, 2-18:1) => H+ + ADP + 1-phosphatidyl-1D-myo-inositol 4,5-bisphosphate (1-18:0, 2-18:1) in the cell envelope. PI 4-P 5-kinase (1-18:0, 2-18:1), cell envelope (EC 2.7.1.68), encoded by MSS4.
- ATP + 1-phosphatidyl-1D-myo-inositol 4-phosphate (1-18:1, 2-18:1) => H+ + ADP + 1-phosphatidyl-1D-myo-inositol 4,5-bisphosphate (1-18:1, 2-18:1) in the cell envelope. PI 4-P 5-kinase (1-18:1, 2-18:1), cell envelope (EC 2.7.1.68), encoded by MSS4.
- phosphatidylcholine (1-16:0, 2-16:1) [cell envelope] + H2O [cell envelope] + 0.00029869 prot_A0A0L8RFW9 [cytoplasm] => choline [cell envelope] + H+ [cell envelope] + phosphatidate (1-16:0, 2-16:1) [cell envelope]. PC phospholipase D (1-16:0, 2-16:1), cell envelope (No1), encoded by SPO14.
- H2O [cell envelope] + phosphatidylcholine (1-16:1, 2-16:1) [cell envelope] + 0.00029869 prot_A0A0L8RFW9 [cytoplasm] => choline [cell envelope] + H+ [cell envelope] + phosphatidate (1-16:1, 2-16:1) [cell envelope]. PC phospholipase D (1-16:1, 2-16:1), cell envelope (No1), encoded by SPO14.
- H2O [cell envelope] + phosphatidylcholine (1-18:0, 2-16:1) [cell envelope] + 0.00029869 prot_A0A0L8RFW9 [cytoplasm] => choline [cell envelope] + H+ [cell envelope] + phosphatidate (1-18:0, 2-16:1) [cell envelope]. PC phospholipase D (1-18:0, 2-16:1), cell envelope (No1), encoded by SPO14.
- H2O [cell envelope] + phosphatidylcholine (1-18:1, 2-16:1) [cell envelope] + 0.00029869 prot_A0A0L8RFW9 [cytoplasm] => choline [cell envelope] + H+ [cell envelope] + phosphatidate (1-18:1, 2-16:1) [cell envelope]. PC phospholipase D (1-18:1, 2-16:1), cell envelope (No1), encoded by SPO14.
- H2O [cell envelope] + phosphatidylcholine (1-16:0, 2-18:1) [cell envelope] + 0.00029869 prot_A0A0L8RFW9 [cytoplasm] => choline [cell envelope] + H+ [cell envelope] + phosphatidate (1-16:0, 2-18:1) [cell envelope]. PC phospholipase D (1-16:0, 2-18:1), cell envelope (No1), encoded by SPO14.
- H2O [cell envelope] + phosphatidylcholine (1-16:1, 2-18:1) [cell envelope] + 0.00029869 prot_A0A0L8RFW9 [cytoplasm] => choline [cell envelope] + H+ [cell envelope] + phosphatidate (1-16:1, 2-18:1) [cell envelope]. PC phospholipase D (1-16:1, 2-18:1), cell envelope (No1), encoded by SPO14.
- H2O [cell envelope] + phosphatidylcholine (1-18:0, 2-18:1) [cell envelope] + 0.00029869 prot_A0A0L8RFW9 [cytoplasm] => choline [cell envelope] + H+ [cell envelope] + phosphatidate (1-18:0, 2-18:1) [cell envelope]. PC phospholipase D (1-18:0, 2-18:1), cell envelope (No1), encoded by SPO14.
- H2O [cell envelope] + phosphatidylcholine (1-18:1, 2-18:1) [cell envelope] + 0.00029869 prot_A0A0L8RFW9 [cytoplasm] => choline [cell envelope] + H+ [cell envelope] + phosphatidate (1-18:1, 2-18:1) [cell envelope]. PC phospholipase D (1-18:1, 2-18:1), cell envelope (No1), encoded by SPO14.

Genes: MSS4, SPO14